Fatty acid biosynthesis in Phytophthora rubi

Class: Lipid metabolism. Proteins placed by automatic annotation (unreviewed entries).

Member: very-long-chain (3R)-3-hydroxyacyl-CoA dehydratase (EC 4.2.1.134). Genes: PR003_g13609 (A0A6A4FGU8)
  a very-long-chain (3R)-3-hydroxyacyl-CoA = a very-long-chain (2E)-enoyl-CoA + H2O [RHEA:45812]
